OTUD7B: predicted functional interactions
Reactome functional interaction network. Organism: Homo sapiens.

OTUD7B has a predicted functional interaction (classifier score) with HIF1AN (0.89), OTULIN (0.88), TRAF3 (0.91).